Organism: Hemisphaericaspora subhashii. Proteins placed by automatic annotation (unreviewed entries).

Member: ribonucleoside-diphosphate reductase (EC 1.17.4.1). Genes: J8A68_003848 (A0A8J5QLF5), J8A68_000277 (A0A8J5US90)
  a 2'-deoxyribonucleoside 5'-diphosphate + [thioredoxin]-disulfide + H2O = a ribonucleoside 5'-diphosphate + [thioredoxin]-dithiol [RHEA:23252]

Pathway: DNA replication (genetic information processing) in Hemisphaericaspora subhashii.
